# Protein homeostasis > ubiquitin-proteasome system > ubiquitin-fold protein deconjugation

Organism: Lupinus albus
Source: MapMan bin assignment (PLAZA 5.0)

Protein homeostasis > ubiquitin-proteasome system > ubiquitin-fold protein deconjugation > ubiquitin deconjugation (66):
- Lalb_Chr10g0105751
- Lalb_Chr24g0393741
- Lalb_Chr20g0112651
- Lalb_Chr04g0249851
- Lalb_Chr04g0263081
- Lalb_Chr04g0252901
- Lalb_Chr22g0357871
- Lalb_Chr19g0129291
- Lalb_Chr21g0312731
- Lalb_Chr01g0016091
- Lalb_Chr25g0289031
- Lalb_Chr02g0149551
- Lalb_Chr13g0300881
- Lalb_Chr10g0106971
- Lalb_Chr20g0111281
- Lalb_Chr02g0152181
- Lalb_Chr21g0311401
- Lalb_Chr05g0214291
- Lalb_Chr21g0311551
- Lalb_Chr21g0311541
- Lalb_Chr24g0403001
- Lalb_Chr19g0140171
- Lalb_Chr02g0150851
- Lalb_Chr25g0287901
- Lalb_Chr10g0102701
- Lalb_Chr01g0005811
- Lalb_Chr16g0388721
- Lalb_Chr15g0090151
- Lalb_Chr22g0349661
- Lalb_Chr19g0136151
- Lalb_Chr12g0203871
- Lalb_Chr14g0362131
- Lalb_Chr02g0156041
- Lalb_Chr08g0242461
- Lalb_Chr17g0344471
- Lalb_Chr21g0313781
- Lalb_Chr08g0243651
- Lalb_Chr12g0198671
- Lalb_Chr08g0231031
- Lalb_Chr25g0285431
- Lalb_Chr00c24g0407441
- Lalb_Chr06g0168451
- Lalb_Chr17g0348481
- Lalb_Chr05g0221021
- Lalb_Chr24g0401911
- Lalb_Chr02g0149411
- Lalb_Chr06g0168601
- Lalb_Chr13g0296311
- Lalb_Chr01g0017791
- Lalb_Chr13g0291291
- Lalb_Chr01g0000601
- Lalb_Chr04g0259741
- Lalb_Chr25g0280531
- Lalb_Chr13g0301411
- Lalb_Chr01g0004921
- Lalb_Chr14g0362691
- Lalb_Chr18g0060061
- Lalb_Chr23g0277991
- Lalb_Chr14g0375421
- Lalb_Chr05g0216451
- Lalb_Chr03g0028521
- Lalb_Chr00c54g0413631
- Lalb_Chr17g0347371
- Lalb_Chr16g0386511
- Lalb_Chr08g0230331
- Lalb_Chr21g0315801

Protein homeostasis > ubiquitin-proteasome system > ubiquitin-fold protein deconjugation > SUMO deconjugation (9):
Lalb_Chr18g0051661, Lalb_Chr09g0335011, Lalb_Chr03g0041791, Lalb_Chr20g0114601, Lalb_Chr18g0060411, Lalb_Chr11g0065021, Lalb_Chr01g0022371, Lalb_Chr07g0177741, Lalb_Chr08g0242481

Protein homeostasis > ubiquitin-proteasome system > ubiquitin-fold protein deconjugation > RUB deconjugation (22):
Lalb_Chr00c24g0407441, Lalb_Chr00c54g0413631, Lalb_Chr02g0149411, Lalb_Chr02g0157841, Lalb_Chr03g0040361, Lalb_Chr04g0259411, Lalb_Chr05g0214291, Lalb_Chr05g0221021, Lalb_Chr06g0168451, Lalb_Chr08g0243601, Lalb_Chr10g0097451, Lalb_Chr14g0365261, Lalb_Chr15g0090591, Lalb_Chr15g0090601, Lalb_Chr16g0386511, Lalb_Chr17g0339991, Lalb_Chr18g0048731, Lalb_Chr19g0126531, Lalb_Chr19g0137481, Lalb_Chr21g0311401, Lalb_Chr23g0269071, Lalb_Chr24g0400701

Protein homeostasis > ubiquitin-proteasome system > ubiquitin-fold protein deconjugation > UFM deconjugation (1):
Lalb_Chr11g0069771

Identifier: 19.2.3
Parent bin: Protein homeostasis > ubiquitin-proteasome system
Child terms with annotated genes: Protein homeostasis > ubiquitin-proteasome system > ubiquitin-fold protein deconjugation > ubiquitin deconjugation (66); Protein homeostasis > ubiquitin-proteasome system > ubiquitin-fold protein deconjugation > SUMO deconjugation (9); Protein homeostasis > ubiquitin-proteasome system > ubiquitin-fold protein deconjugation > RUB deconjugation (22); Protein homeostasis > ubiquitin-proteasome system > ubiquitin-fold protein deconjugation > UFM deconjugation (1)
